N-acetylneuraminate degradation in Streptomyces noursei

Class: Amino-sugar metabolism. Proteins placed by automatic annotation (unreviewed entries).

Sub-pathway: D-fructose 6-phosphate from N-acetylneuraminate
Step 5 of 5: glucosamine-6-phosphate deaminase (EC 3.5.99.6). Genes: nagB (AOB60_34410, A0A2N8PDC2)
  alpha-D-glucosamine 6-phosphate + H2O = beta-D-fructose 6-phosphate + NH4(+) [RHEA:12172]
